Organism: Paenibacillus pectinilyticus. Proteins placed by automatic annotation (unreviewed entries).

Sub-pathway: malonyl-CoA from acetyl-CoA
Step 1 of 1: biotin carboxylase (EC 6.3.4.14). Genes: A8709_31880 (A0A1C0ZWL6)
  N(6)-biotinyl-L-lysyl-[protein] + hydrogencarbonate + ATP = N(6)-carboxybiotinyl-L-lysyl-[protein] + ADP + phosphate + H(+) [RHEA:13501]
Step 1 of 1: acetyl-CoA carboxytransferase (EC 2.1.3.15). Genes: accD (A8709_27840, A0A1C0ZUA4), accA (A8709_27845, A0A1C0ZUB0)
  N(6)-carboxybiotinyl-L-lysyl-[protein] + acetyl-CoA = N(6)-biotinyl-L-lysyl-[protein] + malonyl-CoA [RHEA:54728]

Pathway: malonyl-CoA biosynthesis (lipid metabolism) in Paenibacillus pectinilyticus.
